A KEGG organism pathway
Organism: Persephonella marina (Prokaryotes > Bacteria > Aquificota > Persephonella)
Genes are placed on KEGG's reference pathway by orthology. The organism may not use every step.

[Reaction sequence 1 (genes listed for only part of it)]
1. Sulfur-carrier protein => Adenylyl-[sulfur-carrier protein]. Reaction R07459. No gene is listed for this step.
2. Adenylyl-[sulfur-carrier protein] => Thiocarboxy-[sulfur-carrier protein]. Reaction R07461. No gene is listed for this step.
3. New starting compound: Glycine => Iminoglycine. Glycine + Oxygen <=> Iminoglycine + Hydrogen peroxide (R07463, EC 1.4.3.19). Catalysed by glycine oxidase: thiO (PERMA_0964).
4. 1-Deoxy-D-xylulose 5-phosphate + Iminoglycine + Thiocarboxy-[sulfur-carrier protein] => 2-[(2R,5Z)-2-Carboxy-4-methylthiazol-5(2H)-ylidene]ethyl phosphate. 1-Deoxy-D-xylulose 5-phosphate + Iminoglycine + Thiocarboxy-[sulfur-carrier protein] <=> 2-[(2R,5Z)-2-Carboxy-4-methylthiazol-5(2H)-ylidene]ethyl phosphate + Sulfur-carrier protein + 2 H2O (R10247, EC 2.8.1.10). Catalysed by thiazole synthase: thiG (PERMA_0581).
5. 2-[(2R,5Z)-2-Carboxy-4-methylthiazol-5(2H)-ylidene]ethyl phosphate => 2-(2-Carboxy-4-methylthiazol-5-yl)ethyl phosphate. Reaction R09977. No gene is listed for this step.
6. New starting compound: Aminoimidazole ribotide => 4-Amino-2-methyl-5-(phosphooxymethyl)pyrimidine. Aminoimidazole ribotide + S-Adenosyl-L-methionine <=> 4-Amino-2-methyl-5-(phosphooxymethyl)pyrimidine + 5'-Deoxyadenosine + L-Methionine + Formate + CO (R03472, EC 4.1.99.17). Catalysed by phosphomethylpyrimidine synthase: thiC (PERMA_0795).
7. 4-Amino-2-methyl-5-(phosphooxymethyl)pyrimidine => 4-Amino-5-hydroxymethyl-2-methylpyrimidine diphosphate. ATP + 4-Amino-2-methyl-5-(phosphooxymethyl)pyrimidine <=> ADP + 4-Amino-5-hydroxymethyl-2-methylpyrimidine diphosphate (R04509, EC 2.7.4.7). Catalysed by hydroxymethylpyrimidine/phosphomethylpyrimidine kinase: thiD (PERMA_1664).
8. 4-Amino-5-hydroxymethyl-2-methylpyrimidine diphosphate + 2-(2-Carboxy-4-methylthiazol-5-yl)ethyl phosphate => Thiamin monophosphate. 4-Amino-5-hydroxymethyl-2-methylpyrimidine diphosphate + 2-(2-Carboxy-4-methylthiazol-5-yl)ethyl phosphate <=> Thiamin monophosphate + Diphosphate + CO2 (R10712, EC 2.5.1.3). Catalysed by thiamine-phosphate pyrophosphorylase: PERMA_1123, thiE (PERMA_1410).
9. Thiamin monophosphate => Thiamin diphosphate. ATP + Thiamin monophosphate <=> ADP + Thiamin diphosphate (R00617, EC 2.7.4.16). Catalysed by thiamine-monophosphate kinase: thiL (PERMA_1080).

[Reaction sequence 2 (genes listed for only part of it)]
1. 5-(2-Hydroxyethyl)-4-methylthiazole => 4-Methyl-5-(2-phosphooxyethyl)thiazole. Reaction R04448. No gene is listed for this step.
2. New starting compound: 4-Amino-5-hydroxymethyl-2-methylpyrimidine => 4-Amino-2-methyl-5-(phosphooxymethyl)pyrimidine. ATP + 4-Amino-5-hydroxymethyl-2-methylpyrimidine <=> ADP + 4-Amino-2-methyl-5-(phosphooxymethyl)pyrimidine (R03471, EC 2.7.1.49). Catalysed by hydroxymethylpyrimidine/phosphomethylpyrimidine kinase: thiD.
3. 4-Amino-2-methyl-5-(phosphooxymethyl)pyrimidine => 4-Amino-5-hydroxymethyl-2-methylpyrimidine diphosphate. Reaction R04509 (thiD), as in step 7 of reaction sequence 1.
4. 4-Amino-5-hydroxymethyl-2-methylpyrimidine diphosphate + 4-Methyl-5-(2-phosphooxyethyl)thiazole => Thiamin monophosphate. 4-Amino-5-hydroxymethyl-2-methylpyrimidine diphosphate + 4-Methyl-5-(2-phosphooxyethyl)thiazole <=> Diphosphate + Thiamin monophosphate (R03223, EC 2.5.1.3). Catalysed by thiamine-phosphate pyrophosphorylase: PERMA_1123, thiE.

[Further reactions]
- Thiamin monophosphate => Thiamine. Thiamin monophosphate + H2O <=> Thiamine + Orthophosphate (R02135, EC 3.1.3.100). Catalysed by ribosome biogenesis GTPase / thiamine phosphate phosphatase: rsgA (PERMA_0939).
- Thiamin diphosphate => Thiamin monophosphate. Thiamin diphosphate + H2O <=> Thiamin monophosphate + Orthophosphate (R00615, EC 3.6.1.15, 3.6.1.-). Catalysed by nucleoside-triphosphatase: PERMA_0014; ribosome biogenesis GTPase / thiamine phosphate phosphatase: rsgA.
- Thiamin diphosphate => Thiamin triphosphate. Thiamin diphosphate + ADP <=> Thiamin triphosphate + AMP (R11319, EC 2.7.4.3). Catalysed by adenylate kinase: PERMA_1217.
- D-Glyceraldehyde 3-phosphate + Pyruvate => 1-Deoxy-D-xylulose 5-phosphate. Pyruvate + D-Glyceraldehyde 3-phosphate <=> 1-Deoxy-D-xylulose 5-phosphate + CO2 (R05636, EC 2.2.1.7). Catalysed by 1-deoxy-D-xylulose-5-phosphate synthase: dxs (PERMA_0368).
- [Enzyme]-cysteine + L-Cysteine => [Enzyme]-S-sulfanylcysteine. [Enzyme]-cysteine + L-Cysteine <=> [Enzyme]-S-sulfanylcysteine + L-Alanine (R07460, EC 2.8.1.7). Catalysed by cysteine desulfurase: PERMA_0218, iscS (PERMA_1065).

This pathway is Thiamine metabolism - Persephonella marina.
KEGG pathway pmx00730
Class: Metabolism > Metabolism of cofactors and vitamins
